# augustus_masked-scaffold683-abinit-gene-0.11 targets (part 6 of 8)

Organism: Eragrostis tef
Source: PlantRegMap
Method: promoter scan with the factor's binding motif, no further support

Genes with the motif in their promoter, continued:
maker-scaffold5283-snap-gene-0.42, maker-scaffold5285-snap-gene-0.15, maker-scaffold5286-augustus-gene-0.53, maker-scaffold529-augustus-gene-0.29, maker-scaffold5295-snap-gene-0.13, maker-scaffold5297-snap-gene-0.54, maker-scaffold5298-augustus-gene-0.29, maker-scaffold53-augustus-gene-0.28, maker-scaffold5306-augustus-gene-1.31, maker-scaffold5306-augustus-gene-1.34, maker-scaffold5306-snap-gene-0.39, maker-scaffold5306-snap-gene-1.40, maker-scaffold5311-snap-gene-2.35, maker-scaffold5315-augustus-gene-0.30, maker-scaffold5315-augustus-gene-1.25, maker-scaffold5315-augustus-gene-2.13, maker-scaffold5315-snap-gene-2.17, maker-scaffold5319-snap-gene-0.34, maker-scaffold5319-snap-gene-0.36, maker-scaffold5321-augustus-gene-0.27, maker-scaffold5322-augustus-gene-1.45, maker-scaffold5324-snap-gene-0.22, maker-scaffold5329-augustus-gene-0.40, maker-scaffold5332-snap-gene-0.30, maker-scaffold5339-augustus-gene-0.31,
maker-scaffold5339-snap-gene-0.43, maker-scaffold5342-snap-gene-0.27, maker-scaffold5342-snap-gene-0.28, maker-scaffold5344-snap-gene-0.13, maker-scaffold5344-snap-gene-0.14, maker-scaffold5345-augustus-gene-0.30, maker-scaffold5345-snap-gene-0.43, maker-scaffold5345-snap-gene-0.44, maker-scaffold5345-snap-gene-1.36, maker-scaffold5346-augustus-gene-0.4, maker-scaffold5348-snap-gene-0.32, maker-scaffold535-augustus-gene-1.22, maker-scaffold5350-augustus-gene-0.43, maker-scaffold5350-augustus-gene-0.48, maker-scaffold5353-augustus-gene-0.25, maker-scaffold5353-augustus-gene-0.31, maker-scaffold5353-snap-gene-0.36, maker-scaffold5357-snap-gene-0.43, maker-scaffold536-augustus-gene-0.9, maker-scaffold5361-snap-gene-0.27, maker-scaffold5368-snap-gene-1.31, maker-scaffold5369-snap-gene-0.39, maker-scaffold5373-augustus-gene-1.30, maker-scaffold5373-augustus-gene-1.34, maker-scaffold5373-augustus-gene-1.37,
maker-scaffold5374-augustus-gene-0.23, maker-scaffold5378-snap-gene-0.3, maker-scaffold5379-snap-gene-0.16, maker-scaffold5380-augustus-gene-0.30, maker-scaffold5380-augustus-gene-0.32, maker-scaffold5388-augustus-gene-0.34, maker-scaffold5391-augustus-gene-0.13, maker-scaffold5399-augustus-gene-0.28, maker-scaffold5416-augustus-gene-0.12, maker-scaffold5417-augustus-gene-0.33, maker-scaffold5434-snap-gene-0.25, maker-scaffold5436-snap-gene-0.39, maker-scaffold5437-augustus-gene-0.22, maker-scaffold5440-augustus-gene-0.26, maker-scaffold5440-snap-gene-0.32, maker-scaffold5445-augustus-gene-1.31, maker-scaffold5456-snap-gene-1.7, maker-scaffold5458-augustus-gene-0.31, maker-scaffold5458-augustus-gene-1.36, maker-scaffold5458-augustus-gene-2.32, maker-scaffold5458-snap-gene-0.34, maker-scaffold5458-snap-gene-1.42, maker-scaffold5463-augustus-gene-0.20, maker-scaffold5466-snap-gene-0.30, maker-scaffold547-augustus-gene-0.16,
maker-scaffold547-snap-gene-0.17, maker-scaffold5471-augustus-gene-1.26, maker-scaffold5472-snap-gene-0.39, maker-scaffold5473-augustus-gene-0.18, maker-scaffold5473-snap-gene-1.16, maker-scaffold5475-snap-gene-0.32, maker-scaffold548-snap-gene-0.36, maker-scaffold5482-augustus-gene-0.35, maker-scaffold5482-augustus-gene-0.39, maker-scaffold5482-augustus-gene-1.49, maker-scaffold5482-snap-gene-1.65, maker-scaffold5483-augustus-gene-0.24, maker-scaffold5485-augustus-gene-0.30, maker-scaffold5486-augustus-gene-2.56, maker-scaffold5486-snap-gene-0.40, maker-scaffold5489-snap-gene-0.30, maker-scaffold5489-snap-gene-0.32, maker-scaffold5494-augustus-gene-0.32, maker-scaffold5494-snap-gene-0.35, maker-scaffold5499-augustus-gene-0.26, maker-scaffold5499-snap-gene-0.31, maker-scaffold55-augustus-gene-0.17, maker-scaffold55-augustus-gene-1.34, maker-scaffold55-snap-gene-0.22, maker-scaffold55-snap-gene-2.29,
maker-scaffold550-augustus-gene-0.22, maker-scaffold5502-snap-gene-0.21, maker-scaffold5502-snap-gene-0.25, maker-scaffold5503-snap-gene-0.15, maker-scaffold5505-augustus-gene-1.33, maker-scaffold5513-snap-gene-1.25, maker-scaffold552-augustus-gene-0.36, maker-scaffold552-snap-gene-0.40, maker-scaffold5520-augustus-gene-0.17, maker-scaffold5520-augustus-gene-0.18, maker-scaffold5522-augustus-gene-0.29, maker-scaffold5522-augustus-gene-0.32, maker-scaffold5524-augustus-gene-0.25, maker-scaffold5524-augustus-gene-1.55, maker-scaffold5524-snap-gene-1.60, maker-scaffold5524-snap-gene-2.12, maker-scaffold5525-augustus-gene-0.18, maker-scaffold5528-snap-gene-0.16, maker-scaffold553-augustus-gene-2.40, maker-scaffold553-augustus-gene-3.48, maker-scaffold553-snap-gene-0.26, maker-scaffold553-snap-gene-2.45, maker-scaffold553-snap-gene-2.49, maker-scaffold553-snap-gene-4.39, maker-scaffold5530-augustus-gene-0.32,
maker-scaffold5534-augustus-gene-1.34, maker-scaffold5535-augustus-gene-0.14, maker-scaffold5535-augustus-gene-1.34, maker-scaffold5538-augustus-gene-0.27, maker-scaffold5538-augustus-gene-0.29, maker-scaffold5539-augustus-gene-0.26, maker-scaffold554-augustus-gene-1.27, maker-scaffold554-snap-gene-0.38, maker-scaffold5542-snap-gene-0.9, maker-scaffold5547-augustus-gene-0.44, maker-scaffold555-augustus-gene-1.46, maker-scaffold555-snap-gene-0.44, maker-scaffold555-snap-gene-1.56, maker-scaffold5550-snap-gene-0.44, maker-scaffold5550-snap-gene-1.43, maker-scaffold5551-augustus-gene-0.32, maker-scaffold5551-augustus-gene-0.37, maker-scaffold5551-augustus-gene-0.38, maker-scaffold5555-augustus-gene-0.7, maker-scaffold5555-snap-gene-0.12, maker-scaffold556-snap-gene-0.40, maker-scaffold5560-augustus-gene-0.27, maker-scaffold5565-augustus-gene-0.32, maker-scaffold5567-augustus-gene-0.37, maker-scaffold5567-augustus-gene-1.41,
maker-scaffold5572-augustus-gene-0.28, maker-scaffold5581-augustus-gene-0.18, maker-scaffold5597-snap-gene-0.11, maker-scaffold560-augustus-gene-0.27, maker-scaffold560-snap-gene-0.36, maker-scaffold560-snap-gene-0.37, maker-scaffold5600-augustus-gene-0.35, maker-scaffold5600-snap-gene-0.44, maker-scaffold5601-augustus-gene-0.32, maker-scaffold5601-augustus-gene-0.34, maker-scaffold5606-snap-gene-0.29, maker-scaffold5607-augustus-gene-0.26, maker-scaffold561-augustus-gene-0.19, maker-scaffold561-augustus-gene-1.52, maker-scaffold561-snap-gene-0.24, maker-scaffold561-snap-gene-1.58, maker-scaffold5617-augustus-gene-1.52, maker-scaffold562-augustus-gene-0.32, maker-scaffold562-augustus-gene-0.33, maker-scaffold562-augustus-gene-0.37, maker-scaffold562-snap-gene-2.39, maker-scaffold5621-augustus-gene-0.16, maker-scaffold5623-augustus-gene-0.17, maker-scaffold5623-snap-gene-0.25, maker-scaffold5629-snap-gene-0.11,
maker-scaffold563-snap-gene-0.40, maker-scaffold5634-augustus-gene-0.31, maker-scaffold5634-snap-gene-0.34, maker-scaffold5635-augustus-gene-0.31, maker-scaffold5635-augustus-gene-1.19, maker-scaffold5638-augustus-gene-0.30, maker-scaffold5638-augustus-gene-0.33, maker-scaffold5643-augustus-gene-1.25, maker-scaffold5643-snap-gene-0.26, maker-scaffold5644-augustus-gene-0.29, maker-scaffold5644-augustus-gene-0.30, maker-scaffold565-augustus-gene-0.30, maker-scaffold5653-augustus-gene-0.21, maker-scaffold5654-augustus-gene-0.39, maker-scaffold5656-snap-gene-0.12, maker-scaffold5659-snap-gene-0.50, maker-scaffold566-augustus-gene-0.31, maker-scaffold566-snap-gene-0.35, maker-scaffold566-snap-gene-0.38, maker-scaffold5660-snap-gene-0.30, maker-scaffold5660-snap-gene-0.33, maker-scaffold5665-augustus-gene-0.22, maker-scaffold5668-snap-gene-1.14, maker-scaffold5674-augustus-gene-0.34, maker-scaffold5675-augustus-gene-0.27,
maker-scaffold5675-snap-gene-0.39, maker-scaffold5675-snap-gene-0.40, maker-scaffold568-augustus-gene-0.36, maker-scaffold568-augustus-gene-0.40, maker-scaffold568-snap-gene-0.52, maker-scaffold5681-augustus-gene-0.32, maker-scaffold5681-snap-gene-0.34, maker-scaffold5681-snap-gene-0.39, maker-scaffold5687-augustus-gene-1.22, maker-scaffold5691-snap-gene-0.7, maker-scaffold5695-augustus-gene-0.33, maker-scaffold5695-augustus-gene-0.37, maker-scaffold5695-snap-gene-0.44, maker-scaffold5700-augustus-gene-0.16, maker-scaffold5703-snap-gene-0.12, maker-scaffold5709-augustus-gene-0.31, maker-scaffold5709-snap-gene-0.41, maker-scaffold5712-augustus-gene-0.31, maker-scaffold5712-augustus-gene-2.33, maker-scaffold5712-snap-gene-1.38, maker-scaffold5712-snap-gene-2.43, maker-scaffold5714-augustus-gene-0.22, maker-scaffold5716-augustus-gene-0.27, maker-scaffold5727-augustus-gene-0.23, maker-scaffold5730-augustus-gene-0.34,
maker-scaffold5731-snap-gene-0.53, maker-scaffold5732-snap-gene-0.16, maker-scaffold5733-snap-gene-0.24, maker-scaffold5734-augustus-gene-0.32, maker-scaffold5747-augustus-gene-0.21, maker-scaffold5747-snap-gene-0.23, maker-scaffold5749-snap-gene-1.22, maker-scaffold575-augustus-gene-0.20, maker-scaffold5751-augustus-gene-0.42, maker-scaffold5752-augustus-gene-0.17, maker-scaffold5768-augustus-gene-1.29, maker-scaffold5768-augustus-gene-2.13, maker-scaffold5769-snap-gene-0.24, maker-scaffold5780-augustus-gene-0.36, maker-scaffold5780-augustus-gene-1.56, maker-scaffold5780-augustus-gene-1.68, maker-scaffold5782-augustus-gene-0.17, maker-scaffold5782-snap-gene-0.22, maker-scaffold5783-augustus-gene-0.47, maker-scaffold5784-snap-gene-0.34, maker-scaffold5784-snap-gene-0.36, maker-scaffold5784-snap-gene-0.37, maker-scaffold5789-augustus-gene-0.27, maker-scaffold5789-snap-gene-0.35, maker-scaffold5795-augustus-gene-0.38,
maker-scaffold5795-snap-gene-0.40, maker-scaffold5799-augustus-gene-0.25, maker-scaffold5803-snap-gene-0.43, maker-scaffold5804-augustus-gene-1.37, maker-scaffold5807-augustus-gene-0.27, maker-scaffold5807-snap-gene-0.40, maker-scaffold5807-snap-gene-0.41, maker-scaffold5816-augustus-gene-1.18, maker-scaffold582-augustus-gene-0.29, maker-scaffold5820-augustus-gene-1.10, maker-scaffold5820-snap-gene-0.34, maker-scaffold5824-snap-gene-0.22, maker-scaffold5824-snap-gene-0.24, maker-scaffold5826-snap-gene-0.16, maker-scaffold5830-augustus-gene-0.20, maker-scaffold5841-augustus-gene-1.48, maker-scaffold5841-augustus-gene-2.42, maker-scaffold5841-snap-gene-0.36, maker-scaffold5841-snap-gene-2.44, maker-scaffold5841-snap-gene-2.49, maker-scaffold585-augustus-gene-0.31, maker-scaffold585-augustus-gene-1.53, maker-scaffold585-snap-gene-0.36, maker-scaffold585-snap-gene-1.71, maker-scaffold5851-snap-gene-0.48,
maker-scaffold5853-snap-gene-0.20, maker-scaffold5854-augustus-gene-0.37, maker-scaffold5854-augustus-gene-0.42, maker-scaffold5855-snap-gene-0.29, maker-scaffold5856-augustus-gene-0.49, maker-scaffold5856-snap-gene-0.51, maker-scaffold5861-augustus-gene-1.23, maker-scaffold5861-augustus-gene-1.25, maker-scaffold5861-snap-gene-0.44, maker-scaffold5861-snap-gene-0.49, maker-scaffold5862-snap-gene-0.33, maker-scaffold5864-augustus-gene-0.18, maker-scaffold5866-augustus-gene-0.33, maker-scaffold5866-augustus-gene-0.34, maker-scaffold5866-augustus-gene-0.35, maker-scaffold5866-snap-gene-1.39, maker-scaffold587-augustus-gene-1.43, maker-scaffold587-augustus-gene-1.44, maker-scaffold587-augustus-gene-1.52, maker-scaffold587-snap-gene-1.58, maker-scaffold5871-snap-gene-0.43, maker-scaffold5871-snap-gene-0.46, maker-scaffold5876-augustus-gene-0.25, maker-scaffold5876-augustus-gene-0.27, maker-scaffold5876-augustus-gene-0.30,
maker-scaffold5879-snap-gene-0.19, maker-scaffold588-augustus-gene-0.32, maker-scaffold5884-augustus-gene-1.36, maker-scaffold5889-snap-gene-1.13, maker-scaffold589-augustus-gene-1.16, maker-scaffold589-snap-gene-1.19, maker-scaffold5890-augustus-gene-0.4, maker-scaffold5892-augustus-gene-0.19, maker-scaffold5896-snap-gene-0.29, maker-scaffold5897-augustus-gene-0.32, maker-scaffold5897-snap-gene-1.18, maker-scaffold5899-augustus-gene-0.11, maker-scaffold5899-augustus-gene-0.12, maker-scaffold590-augustus-gene-0.37, maker-scaffold590-snap-gene-2.16, maker-scaffold590-snap-gene-2.18, maker-scaffold5900-augustus-gene-0.20, maker-scaffold5907-snap-gene-1.45, maker-scaffold591-augustus-gene-0.34, maker-scaffold5913-augustus-gene-2.35, maker-scaffold5913-snap-gene-2.42, maker-scaffold5917-augustus-gene-0.8, maker-scaffold592-augustus-gene-1.36, maker-scaffold592-snap-gene-0.29, maker-scaffold592-snap-gene-1.49,
maker-scaffold5923-snap-gene-0.30, maker-scaffold5926-augustus-gene-0.39, maker-scaffold5926-augustus-gene-0.40, maker-scaffold5926-augustus-gene-1.39, maker-scaffold5926-snap-gene-0.45, maker-scaffold5927-snap-gene-0.10, maker-scaffold593-augustus-gene-0.19, maker-scaffold593-snap-gene-0.23, maker-scaffold5931-augustus-gene-0.25, maker-scaffold5935-augustus-gene-0.19, maker-scaffold5935-augustus-gene-0.21, maker-scaffold594-augustus-gene-1.16, maker-scaffold594-augustus-gene-1.17, maker-scaffold5946-snap-gene-0.24, maker-scaffold5960-augustus-gene-0.36, maker-scaffold5960-snap-gene-0.44, maker-scaffold5965-augustus-gene-0.12, maker-scaffold5971-snap-gene-0.19, maker-scaffold5972-snap-gene-0.8, maker-scaffold5973-augustus-gene-1.16, maker-scaffold5975-augustus-gene-0.51, maker-scaffold5975-snap-gene-0.54, maker-scaffold5975-snap-gene-0.60, maker-scaffold5977-augustus-gene-0.26, maker-scaffold598-snap-gene-0.44,
maker-scaffold5985-augustus-gene-0.32, maker-scaffold5985-snap-gene-0.37, maker-scaffold599-snap-gene-1.48, maker-scaffold5995-snap-gene-1.43, maker-scaffold6002-snap-gene-0.17, maker-scaffold6004-augustus-gene-0.48, maker-scaffold602-augustus-gene-0.37, maker-scaffold602-snap-gene-0.42, maker-scaffold6024-augustus-gene-0.23, maker-scaffold6027-augustus-gene-0.16, maker-scaffold603-augustus-gene-0.38, maker-scaffold6031-augustus-gene-0.56, maker-scaffold6031-augustus-gene-0.61, maker-scaffold6033-snap-gene-0.28, maker-scaffold6037-augustus-gene-0.3, maker-scaffold6039-augustus-gene-0.31, maker-scaffold6040-snap-gene-1.37, maker-scaffold6042-augustus-gene-0.32, maker-scaffold6042-augustus-gene-1.51, maker-scaffold6042-augustus-gene-1.52, maker-scaffold6042-snap-gene-0.44, maker-scaffold6042-snap-gene-0.45, maker-scaffold6042-snap-gene-0.48, maker-scaffold6042-snap-gene-0.49, maker-scaffold6042-snap-gene-1.56,
maker-scaffold6042-snap-gene-1.60, maker-scaffold6046-snap-gene-0.19, maker-scaffold6047-snap-gene-1.19, maker-scaffold6047-snap-gene-1.20, maker-scaffold6048-snap-gene-0.35, maker-scaffold6048-snap-gene-1.44, maker-scaffold605-snap-gene-1.23, maker-scaffold6052-snap-gene-0.44, maker-scaffold6052-snap-gene-0.48, maker-scaffold6055-snap-gene-0.7, maker-scaffold606-augustus-gene-0.17, maker-scaffold6062-augustus-gene-0.25, maker-scaffold6072-augustus-gene-1.43, maker-scaffold6072-snap-gene-0.36, maker-scaffold6072-snap-gene-1.45, maker-scaffold6072-snap-gene-1.52, maker-scaffold6077-augustus-gene-0.25, maker-scaffold608-augustus-gene-0.27, maker-scaffold608-augustus-gene-0.28, maker-scaffold6083-snap-gene-0.21, maker-scaffold609-augustus-gene-1.10, maker-scaffold6094-snap-gene-0.30, maker-scaffold610-augustus-gene-0.38, maker-scaffold610-augustus-gene-1.44, maker-scaffold610-augustus-gene-2.53,
maker-scaffold610-augustus-gene-2.59, maker-scaffold610-augustus-gene-3.42, maker-scaffold610-snap-gene-0.49, maker-scaffold610-snap-gene-4.31, maker-scaffold6101-snap-gene-0.22, maker-scaffold6101-snap-gene-1.28, maker-scaffold6101-snap-gene-1.30, maker-scaffold611-augustus-gene-0.19, maker-scaffold6117-snap-gene-0.23, maker-scaffold6123-snap-gene-0.24, maker-scaffold6126-snap-gene-0.32, maker-scaffold6130-augustus-gene-0.23, maker-scaffold6137-snap-gene-0.34, maker-scaffold614-snap-gene-0.22, maker-scaffold6146-augustus-gene-0.23, maker-scaffold6146-augustus-gene-0.24, maker-scaffold6150-augustus-gene-0.21, maker-scaffold6152-snap-gene-0.34, maker-scaffold6153-augustus-gene-0.34, maker-scaffold6153-snap-gene-0.55, maker-scaffold6155-augustus-gene-0.25, maker-scaffold6158-augustus-gene-0.41, maker-scaffold616-augustus-gene-2.44, maker-scaffold616-snap-gene-0.43, maker-scaffold616-snap-gene-2.59,
maker-scaffold616-snap-gene-2.62, maker-scaffold6162-snap-gene-0.34, maker-scaffold6167-snap-gene-0.46, maker-scaffold617-augustus-gene-1.39, maker-scaffold619-augustus-gene-0.30, maker-scaffold6190-augustus-gene-0.26, maker-scaffold6192-augustus-gene-2.26, maker-scaffold6198-snap-gene-0.40, maker-scaffold62-snap-gene-1.44, maker-scaffold62-snap-gene-1.45, maker-scaffold620-augustus-gene-0.20, maker-scaffold6201-augustus-gene-1.15, maker-scaffold6201-augustus-gene-1.16, maker-scaffold6207-augustus-gene-0.28, maker-scaffold6207-augustus-gene-0.29, maker-scaffold6207-snap-gene-0.32, maker-scaffold6207-snap-gene-0.34, maker-scaffold6208-snap-gene-0.31, maker-scaffold6210-snap-gene-0.17, maker-scaffold6217-augustus-gene-0.19, maker-scaffold6229-augustus-gene-0.57, maker-scaffold6231-snap-gene-0.35, maker-scaffold6238-augustus-gene-0.33, maker-scaffold624-augustus-gene-0.39, maker-scaffold624-augustus-gene-1.27,
maker-scaffold624-augustus-gene-1.32, maker-scaffold624-snap-gene-1.36, maker-scaffold624-snap-gene-1.37, maker-scaffold6243-augustus-gene-0.39, maker-scaffold6243-augustus-gene-0.41, maker-scaffold6245-augustus-gene-1.22, maker-scaffold6245-snap-gene-0.26, maker-scaffold6246-augustus-gene-0.21, maker-scaffold6256-snap-gene-0.44, maker-scaffold626-augustus-gene-0.19, maker-scaffold6260-snap-gene-0.11, maker-scaffold6266-augustus-gene-0.25, maker-scaffold6266-snap-gene-0.31, maker-scaffold6266-snap-gene-1.11, maker-scaffold6267-snap-gene-0.15, maker-scaffold627-snap-gene-0.40, maker-scaffold6271-augustus-gene-0.27, maker-scaffold628-augustus-gene-1.50, maker-scaffold6283-augustus-gene-1.35, maker-scaffold6284-augustus-gene-0.30, maker-scaffold6284-snap-gene-0.44, maker-scaffold6285-snap-gene-0.37, maker-scaffold629-snap-gene-1.36, maker-scaffold6292-snap-gene-0.30, maker-scaffold630-snap-gene-1.35,
maker-scaffold630-snap-gene-3.44, maker-scaffold6306-snap-gene-0.45, maker-scaffold6317-augustus-gene-0.12, maker-scaffold6334-augustus-gene-0.16, maker-scaffold6334-snap-gene-0.20, maker-scaffold634-snap-gene-0.45, maker-scaffold6342-snap-gene-0.42, maker-scaffold6343-snap-gene-1.12, maker-scaffold6345-snap-gene-1.34, maker-scaffold6345-snap-gene-1.38, maker-scaffold635-snap-gene-0.42, maker-scaffold6351-augustus-gene-1.23, maker-scaffold6351-snap-gene-0.47, maker-scaffold6351-snap-gene-0.56, maker-scaffold636-snap-gene-0.26, maker-scaffold636-snap-gene-2.28, maker-scaffold6363-snap-gene-1.33, maker-scaffold6366-snap-gene-0.12, maker-scaffold6368-snap-gene-0.29, maker-scaffold6369-augustus-gene-1.27, maker-scaffold637-augustus-gene-0.34, maker-scaffold6374-augustus-gene-0.27, maker-scaffold6374-augustus-gene-1.24, maker-scaffold638-snap-gene-0.35, maker-scaffold6383-augustus-gene-1.39,
maker-scaffold6383-augustus-gene-1.41, maker-scaffold6383-augustus-gene-2.47, maker-scaffold6383-snap-gene-0.35, maker-scaffold6384-augustus-gene-0.31, maker-scaffold6398-augustus-gene-0.31, maker-scaffold6398-snap-gene-1.15, maker-scaffold64-augustus-gene-0.17, maker-scaffold640-snap-gene-1.24, maker-scaffold640-snap-gene-1.26, maker-scaffold6406-augustus-gene-0.9, maker-scaffold6407-augustus-gene-0.24, maker-scaffold6407-snap-gene-0.32, maker-scaffold6409-snap-gene-0.38, maker-scaffold6412-augustus-gene-0.23, maker-scaffold6419-augustus-gene-0.28, maker-scaffold6421-augustus-gene-0.35, maker-scaffold6422-snap-gene-0.14, maker-scaffold6425-augustus-gene-2.39, maker-scaffold6425-snap-gene-1.44, maker-scaffold6425-snap-gene-2.44, maker-scaffold6425-snap-gene-2.46, maker-scaffold6429-snap-gene-0.32, maker-scaffold643-snap-gene-1.47, maker-scaffold643-snap-gene-1.48, maker-scaffold643-snap-gene-1.52,
maker-scaffold6431-augustus-gene-0.4, maker-scaffold6431-snap-gene-0.7, maker-scaffold6435-augustus-gene-0.46, maker-scaffold6435-augustus-gene-0.52, maker-scaffold6435-snap-gene-0.55, maker-scaffold6436-snap-gene-0.23, maker-scaffold6439-snap-gene-0.35, maker-scaffold6444-augustus-gene-0.19, maker-scaffold6447-augustus-gene-1.10, maker-scaffold6447-augustus-gene-1.11, maker-scaffold6447-snap-gene-0.34, maker-scaffold6468-augustus-gene-0.41, maker-scaffold6468-snap-gene-0.50, maker-scaffold647-snap-gene-0.42, maker-scaffold647-snap-gene-2.49, maker-scaffold6472-augustus-gene-0.26, maker-scaffold6472-augustus-gene-2.10, maker-scaffold6472-snap-gene-0.37, maker-scaffold6473-augustus-gene-0.10, maker-scaffold6476-augustus-gene-0.30, maker-scaffold6492-augustus-gene-0.49, maker-scaffold6508-augustus-gene-0.11, maker-scaffold6508-augustus-gene-0.12, maker-scaffold6509-snap-gene-0.9, maker-scaffold651-augustus-gene-0.37,
maker-scaffold651-snap-gene-0.49, maker-scaffold6512-snap-gene-0.30, maker-scaffold6512-snap-gene-1.20, maker-scaffold6517-snap-gene-0.37, maker-scaffold6518-snap-gene-1.40, maker-scaffold652-snap-gene-0.23, maker-scaffold6523-augustus-gene-0.40, maker-scaffold6523-snap-gene-0.47, maker-scaffold653-augustus-gene-1.14, maker-scaffold6533-snap-gene-0.52, maker-scaffold6548-augustus-gene-0.16, maker-scaffold6549-augustus-gene-0.38, maker-scaffold6549-augustus-gene-0.39, maker-scaffold655-augustus-gene-0.29, maker-scaffold655-snap-gene-0.30, maker-scaffold655-snap-gene-0.32, maker-scaffold6551-augustus-gene-0.29, maker-scaffold6556-augustus-gene-0.23, maker-scaffold6557-snap-gene-0.39, maker-scaffold6561-snap-gene-0.25, maker-scaffold6567-snap-gene-0.24, maker-scaffold6568-snap-gene-0.21, maker-scaffold6599-snap-gene-0.20, maker-scaffold66-augustus-gene-0.13, maker-scaffold6605-augustus-gene-0.26,
maker-scaffold6605-snap-gene-0.27, maker-scaffold6605-snap-gene-0.28, maker-scaffold6608-augustus-gene-0.14, maker-scaffold6624-augustus-gene-0.18, maker-scaffold6624-snap-gene-0.26, maker-scaffold6625-augustus-gene-0.11, maker-scaffold6631-snap-gene-0.34, maker-scaffold6638-snap-gene-0.38, maker-scaffold664-augustus-gene-1.34, maker-scaffold664-augustus-gene-2.28, maker-scaffold664-snap-gene-0.33, maker-scaffold6641-augustus-gene-0.28, maker-scaffold6641-augustus-gene-0.29, maker-scaffold6642-augustus-gene-0.35, maker-scaffold6642-snap-gene-0.38, maker-scaffold6646-augustus-gene-0.47, maker-scaffold6660-snap-gene-0.30, maker-scaffold6660-snap-gene-0.33, maker-scaffold667-snap-gene-0.29, maker-scaffold667-snap-gene-0.30, maker-scaffold6670-augustus-gene-0.38, maker-scaffold6671-snap-gene-0.35, maker-scaffold6671-snap-gene-2.31, maker-scaffold6672-augustus-gene-0.28, maker-scaffold6672-augustus-gene-0.31,
maker-scaffold6672-snap-gene-0.33, maker-scaffold6690-snap-gene-0.19, maker-scaffold6707-augustus-gene-0.20, maker-scaffold6718-augustus-gene-0.15, maker-scaffold6735-snap-gene-0.20, maker-scaffold6739-snap-gene-0.14, maker-scaffold674-augustus-gene-0.26, maker-scaffold674-snap-gene-0.28, maker-scaffold674-snap-gene-0.31, maker-scaffold6740-snap-gene-0.35, maker-scaffold6741-augustus-gene-0.24, maker-scaffold6749-snap-gene-0.30, maker-scaffold675-augustus-gene-0.9, maker-scaffold6753-augustus-gene-0.36, maker-scaffold6761-snap-gene-0.33, maker-scaffold6764-augustus-gene-0.13, maker-scaffold6766-augustus-gene-0.23, maker-scaffold6771-augustus-gene-0.41, maker-scaffold6771-snap-gene-0.42, maker-scaffold6772-augustus-gene-0.11, maker-scaffold6774-snap-gene-0.33, maker-scaffold6777-snap-gene-0.50, maker-scaffold6785-augustus-gene-0.17, maker-scaffold679-augustus-gene-0.14, maker-scaffold68-snap-gene-0.32,
maker-scaffold6812-augustus-gene-1.33, maker-scaffold6817-snap-gene-0.19, maker-scaffold682-augustus-gene-0.33, maker-scaffold682-snap-gene-0.46, maker-scaffold682-snap-gene-0.52, maker-scaffold682-snap-gene-0.55, maker-scaffold6823-augustus-gene-0.35, maker-scaffold6823-snap-gene-1.31, maker-scaffold6824-augustus-gene-0.30, maker-scaffold6829-augustus-gene-0.32, maker-scaffold6829-augustus-gene-0.37, maker-scaffold683-augustus-gene-0.47, maker-scaffold683-augustus-gene-0.50, maker-scaffold6830-snap-gene-0.24, maker-scaffold6837-snap-gene-0.28, maker-scaffold6847-augustus-gene-0.40, maker-scaffold6847-snap-gene-0.58, maker-scaffold6855-augustus-gene-0.15, maker-scaffold6857-augustus-gene-0.27, maker-scaffold6857-augustus-gene-0.28, maker-scaffold686-augustus-gene-0.43, maker-scaffold686-augustus-gene-0.46, maker-scaffold6862-augustus-gene-0.23, maker-scaffold6872-snap-gene-0.7, maker-scaffold688-augustus-gene-0.22,
maker-scaffold6892-snap-gene-0.24, maker-scaffold6897-snap-gene-0.46, maker-scaffold6903-augustus-gene-0.9, maker-scaffold6909-snap-gene-1.9, maker-scaffold6912-snap-gene-0.36, maker-scaffold6915-augustus-gene-0.32, maker-scaffold6916-augustus-gene-0.22, maker-scaffold6918-augustus-gene-0.22, maker-scaffold6918-snap-gene-0.29, maker-scaffold692-snap-gene-1.22, maker-scaffold6933-snap-gene-0.16, maker-scaffold6934-augustus-gene-0.14, maker-scaffold6934-snap-gene-0.22, maker-scaffold6947-augustus-gene-0.33, maker-scaffold6947-augustus-gene-0.38, maker-scaffold6947-snap-gene-0.42, maker-scaffold6947-snap-gene-0.44, maker-scaffold6947-snap-gene-1.8, maker-scaffold6957-snap-gene-0.29, maker-scaffold6969-augustus-gene-0.36, maker-scaffold6970-snap-gene-0.7, maker-scaffold6972-augustus-gene-0.21, maker-scaffold6973-augustus-gene-0.23, maker-scaffold6974-augustus-gene-0.15, maker-scaffold6975-augustus-gene-0.15,
maker-scaffold6986-augustus-gene-0.37, maker-scaffold6986-augustus-gene-0.39, maker-scaffold6986-snap-gene-0.54, maker-scaffold6986-snap-gene-1.33, maker-scaffold699-augustus-gene-0.20, maker-scaffold699-augustus-gene-1.37, maker-scaffold699-augustus-gene-2.35, maker-scaffold699-snap-gene-0.23, maker-scaffold699-snap-gene-2.36, maker-scaffold6995-augustus-gene-0.9, maker-scaffold6995-snap-gene-0.10, maker-scaffold700-snap-gene-1.19, maker-scaffold7004-augustus-gene-0.5, maker-scaffold7009-augustus-gene-2.27, maker-scaffold7009-augustus-gene-2.29, maker-scaffold7009-snap-gene-0.40, maker-scaffold7009-snap-gene-0.41, maker-scaffold7015-augustus-gene-0.23, maker-scaffold7017-augustus-gene-0.24, maker-scaffold7018-snap-gene-0.43, maker-scaffold7021-snap-gene-0.7, maker-scaffold7028-snap-gene-0.46, maker-scaffold7030-snap-gene-0.52, maker-scaffold7030-snap-gene-0.54, maker-scaffold7039-snap-gene-0.36,
maker-scaffold7047-snap-gene-0.38, maker-scaffold7048-augustus-gene-0.36, maker-scaffold705-snap-gene-0.8, maker-scaffold7054-snap-gene-0.6, maker-scaffold7054-snap-gene-0.7, maker-scaffold7057-augustus-gene-0.31, maker-scaffold7057-snap-gene-0.39, maker-scaffold7058-augustus-gene-0.24, maker-scaffold706-snap-gene-0.13, maker-scaffold7069-snap-gene-0.35, maker-scaffold707-augustus-gene-1.7, maker-scaffold7075-augustus-gene-0.20, maker-scaffold7075-snap-gene-0.33, maker-scaffold7085-augustus-gene-0.43, maker-scaffold7097-augustus-gene-0.11, maker-scaffold71-augustus-gene-0.32, maker-scaffold7102-snap-gene-0.12, maker-scaffold7109-snap-gene-0.32, maker-scaffold711-augustus-gene-0.31, maker-scaffold711-augustus-gene-0.33, maker-scaffold7114-snap-gene-0.31, maker-scaffold7116-snap-gene-0.24, maker-scaffold7119-snap-gene-0.28, maker-scaffold712-snap-gene-0.19, maker-scaffold7126-augustus-gene-0.39,
maker-scaffold7126-augustus-gene-0.41, maker-scaffold7126-snap-gene-0.46, maker-scaffold7126-snap-gene-0.52, maker-scaffold7128-snap-gene-1.27, maker-scaffold7129-snap-gene-0.10, maker-scaffold713-snap-gene-0.37, maker-scaffold714-augustus-gene-1.39, maker-scaffold714-snap-gene-1.56, maker-scaffold7145-snap-gene-0.50, maker-scaffold7152-snap-gene-0.15, maker-scaffold7156-augustus-gene-0.44, maker-scaffold7158-augustus-gene-0.45, maker-scaffold7159-augustus-gene-0.23, maker-scaffold7159-snap-gene-0.24, maker-scaffold7159-snap-gene-0.28, maker-scaffold716-augustus-gene-0.11, maker-scaffold7162-snap-gene-0.24, maker-scaffold7162-snap-gene-0.28, maker-scaffold7165-augustus-gene-0.24, maker-scaffold7165-snap-gene-0.31, maker-scaffold7167-augustus-gene-0.42, maker-scaffold7167-augustus-gene-1.13, maker-scaffold7167-snap-gene-0.47, maker-scaffold7167-snap-gene-1.18, maker-scaffold7168-snap-gene-0.34,
maker-scaffold7170-augustus-gene-0.30, maker-scaffold718-augustus-gene-0.44, maker-scaffold7180-augustus-gene-0.19, maker-scaffold7182-snap-gene-0.15, maker-scaffold719-augustus-gene-0.32, maker-scaffold7192-augustus-gene-0.40, maker-scaffold7192-snap-gene-0.41, maker-scaffold7196-augustus-gene-0.16, maker-scaffold7198-snap-gene-0.11, maker-scaffold72-augustus-gene-1.26, maker-scaffold72-snap-gene-1.35, maker-scaffold7202-snap-gene-0.37, maker-scaffold7202-snap-gene-0.40, maker-scaffold7205-augustus-gene-0.30, maker-scaffold7208-augustus-gene-0.23, maker-scaffold721-augustus-gene-0.29, maker-scaffold7216-augustus-gene-0.32, maker-scaffold7216-snap-gene-0.37, maker-scaffold722-snap-gene-3.35, maker-scaffold722-snap-gene-3.36, maker-scaffold722-snap-gene-4.44, maker-scaffold722-snap-gene-4.48, maker-scaffold7220-snap-gene-0.37, maker-scaffold7232-augustus-gene-0.26, maker-scaffold7243-snap-gene-0.22
